Exopolysaccharide biosynthesis - Mycobacterium tuberculosis H37Rv
KEGG pathway mtu00543
Organism: Mycobacterium tuberculosis H37Rv (Prokaryotes > Bacteria > Actinomycetota > Mycobacterium)
The steps and any description are KEGG's general ones. This genome's genes are matched to them by orthology.
Class: Metabolism > Glycan biosynthesis and metabolism

Extracellular polysaccharides or exopolysaccharides (EPS) are diverse macromolecules synthesized by microorganisms and secreted into the surrounding environment. Major parts of biofilms for bacterial communities are formed by exopolysaccharides, such as colonic acid, alginate, Psl polysaccharide, poly-N-acetyl-glucosamine and vibrio polysaccharide. Other examples of EPSs include amylovoran and stewartan in plant-pathogenic bacteria, as well as industrially used xanthan.

[Genes]
rfe (Rv1302): decaprenyl-phosphate N-acetylglucosaminephosphotransferase [K02851; EC 2.7.8.33, 2.7.8.35]
cysE (Rv2335): serine acetyltransferase [K00640; EC 2.3.1.30]
